Organism: Galdieria sulphuraria
Source: MapMan bin assignment (Mercator4 X4, Ensembl Plants 39)

SWC4 recruitment factor (1):
- Gasu_00910 (DNA methyltransferase 1-associated protein 1)

MapMan bin: Chromatin organisation > chromatin remodeling complexes > SWR1 complex
Identifier: 12.4.4
Parent bin: Chromatin organisation > chromatin remodeling complexes
Child terms with annotated genes: Chromatin organisation > chromatin remodeling complexes > SWR1 complex > SWC4 recruitment factor (1)
